Pathway: Glycerolipid metabolism - Candidatus Purcelliella pentastirinorum
KEGG pathway ppet00561
Organism: Candidatus Purcelliella pentastirinorum (Prokaryotes > Bacteria > Enterobacteria > Purcelliella)
Genes are placed on KEGG's reference pathway by orthology. The organism may not use every step.
Class: Metabolism > Lipid metabolism

[Reactions]
  sn-Glycerol 3-phosphate => 1-Acyl-sn-glycerol 3-phosphate. sn-Glycerol 3-phosphate + Acyl-CoA <=> 1-Acyl-sn-glycerol 3-phosphate + CoA (R00851, EC 2.3.1.15). Catalysed by glycerol-3-phosphate O-acyltransferase: C9I82_260.
  1-Acyl-sn-glycerol 3-phosphate => Phosphatidate. Phosphatidate + CoA <=> 1-Acyl-sn-glycerol 3-phosphate + Acyl-CoA (R02241, EC 2.3.1.51). Catalysed by 1-acyl-sn-glycerol-3-phosphate acyltransferase: C9I82_237.
  Glycerol => sn-Glycerol 3-phosphate. ATP + Glycerol <=> ADP + sn-Glycerol 3-phosphate (R00847, EC 2.7.1.30). Catalysed by glycerol kinase: C9I82_326.
